EMBL GEMs Sunxiuqinia dokdonensis DH1: Histidine metabolism
Organism: Sunxiuqinia dokdonensis DH1
15 reactions and 13 genes.
The model file names no subsystems; reactions are grouped by the subsystem or pathway that their identifiers have in BiGG, VMH, KEGG or MetaCyc, so a group may be only a fragment of its pathway.

- Allantoate + H2O <-> (-)-Ureidoglycolate + Urea in the cytosol. Allantoate amidinohydrolase  reversible (EC 3.5.3.4), no gene assigned.
- H2O + N-Formyl-L-glutamate -> Formate + L-Glutamate + 2 H+ in the cytosol. N-Formyl-L-glutamate amidohydrolase (EC 3.5.1.68), no gene assigned.
- L-Glutamate + 3-(Imidazol-4-yl)-2-oxopropyl phosphate -> 2-Oxoglutarate + L-Histidinol phosphate in the cytosol. Histidinol-phosphate transaminase (EC 2.6.1.9), encoded by WP_053186528.1.
- H2O + L-Histidinol phosphate -> L-Histidinol + Phosphate in the cytosol. Histidinol-phosphatase (EC 3.1.3.15), encoded by WP_053184941.1 or WP_053186551.1 or WP_053187763.1.
- H2O + L-Histidinol + 2 Nicotinamide adenine dinucleotide -> 3 H+ + L-Histidine + 2 Nicotinamide adenine dinucleotide - reduced in the cytosol. Histidinol dehydrogenase (EC 1.1.1.23), encoded by WP_053186531.1.
- L-Histidine -> Ammonium + Urocanate in the cytosol. Histidase r (EC 4.3.1.3), encoded by WP_053188292.1.
- H2O + Urocanate -> 4-Imidazolone-5-propanoate in the cytosol. Urocanase (EC 4.2.1.49), encoded by WP_053181232.1.
- H2O + 4-Imidazolone-5-propanoate -> H+ + N-Formimidoyl-L-glutamate in the cytosol. Imidazolonepropionase (EC 3.5.2.7), encoded by WP_053179771.1.
- ATP + Alpha-D-Ribose 5-phosphate <-> AMP + H+ + 5-Phospho-alpha-D-ribose 1-diphosphate in the cytosol. Phosphoribosylpyrophosphate synthetase (EC 2.7.6.1), encoded by WP_053186222.1.
- ATP + 5-Phospho-alpha-D-ribose 1-diphosphate -> Diphosphate + 1-(5-Phosphoribosyl)-ATP in the cytosol. ATP phosphoribosyltransferase (EC 2.4.2.17), encoded by WP_053186534.1.
- H2O + 1-(5-Phosphoribosyl)-ATP -> H+ + Diphosphate + 1-(5-Phosphoribosyl)-AMP in the cytosol. Phosphoribosyl-ATP pyrophosphatase (EC 3.6.1.31), encoded by WP_053180004.1 or WP_053186531.1.
- H2O + 1-(5-Phosphoribosyl)-AMP -> 1-(5-Phosphoribosyl)-5-[(5-phosphoribosylamino)methylideneamino]imidazole-4-carboxamide in the cytosol. Phosphoribosyl-AMP cyclohydrolase (EC 3.5.4.19), encoded by WP_053180004.1 or WP_053186531.1.
- 1-(5-Phosphoribosyl)-5-[(5-phosphoribosylamino)methylideneamino]imidazole-4-carboxamide <-> 5-[(5-phospho-1-deoxyribulos-1-ylamino)methylideneamino]-1-(5-phosphoribosyl)imidazole-4-carboxamide in the cytosol. 1-(5-phosphoribosyl)-5-[(5-phosphoribosylamino)methylideneamino)imidazole-4-carboxamide isomerase (EC 5.3.1.16), encoded by WP_053180011.1.
- L-Glutamine + 5-[(5-phospho-1-deoxyribulos-1-ylamino)methylideneamino]-1-(5-phosphoribosyl)imidazole-4-carboxamide -> 5-Amino-1-(5-Phospho-D-ribosyl)imidazole-4-carboxamide + D-erythro-1-(Imidazol-4-yl)glycerol 3-phosphate + L-Glutamate + H+ in the cytosol. Imidazole-glycerol-3-phosphate synthase (EC 4.1.3.-), encoded by WP_053180009.1.
- D-erythro-1-(Imidazol-4-yl)glycerol 3-phosphate -> H2O + 3-(Imidazol-4-yl)-2-oxopropyl phosphate in the cytosol. Imidazoleglycerol-phosphate dehydratase (EC 4.2.1.19), encoded by WP_053186551.1.

Genes: WP_053186534.1, WP_053188292.1, WP_053186531.1, WP_053184941.1, WP_053186551.1, WP_053187763.1, WP_053186528.1, WP_053180009.1, WP_053179771.1, WP_053180004.1, WP_053180011.1, WP_053186222.1, WP_053181232.1